One subsystem of Corynebacterium-Pseudopelargi (paromita98/RECONSTRUCTION-OF-GENOME-SCALE-METABOLIC-MODEL), a genome-scale metabolic model of Corynebacterium pseudopelargi: 5 reactions and 1 gene.

1. rxn04674, EC 2.1.1.163
   S-Adenosyl-L-methionine + Demethylphylloquinone => H+ + S-Adenosyl-homocysteine + Vitamin K1  (cytosol)
   Genes: NZ_CP033898_1_2089917_2089234

2. 1,4-dihydroxy-2-naphthoate octaprenyltransferase, EC 2.5.1.74
   1-4-Dihydroxy-2-naphthoate + Farnesylfarnesylgeraniol => PPi + CO2 + 2-Demethylmenaquinol 8  (cytosol)

3. S-adenosylmethione:2-demthylmenaquinole methyltransferase (menaquinone 8), EC 2.1.1.163
   S-Adenosyl-L-methionine + 2-Demethylmenaquinol 8 => H+ + S-Adenosyl-homocysteine + Menaquinol 8  (cytosol)
   Genes: NZ_CP033898_1_2089917_2089234

4. 1-4-dihydroxy-2-naphthoate-hexaprenyltransferase, EC 2.5.1.74
   1-4-Dihydroxy-2-naphthoate + all-trans-Hexaprenyl diphosphate => PPi + CO2 + 2-[(2E,6E,10E,14E,18E)-3,7,11,15,19,23-hexamethyltetracosa-2,6,10,14,18,22-hexaen-1-yl]naphthalene-1,4-diol  (cytosol)

5. RXN-9220, EC 2.1.1.163
   S-Adenosyl-L-methionine + 2-[(2E,6E,10E,14E,18E)-3,7,11,15,19,23-hexamethyltetracosa-2,6,10,14,18,22-hexaen-1-yl]naphthalene-1,4-diol => H+ + S-Adenosyl-homocysteine + Menaquinol6  (cytosol)
   Genes: NZ_CP033898_1_2089917_2089234

Subsystem: menaquinol-7 biosynthesis